KDO(2)-lipid A biosynthesis in Limimaricola hongkongensis DSM 17492

Class: Glycolipid biosynthesis. Proteins placed by automatic annotation (unreviewed entries).

Other members. Genes: acpP (Lokhon_00364, A0A017HI17)
